Organism: Cytospora chrysosperma. Proteins placed by automatic annotation (unreviewed entries).

Sub-pathway: dehydro-D-arabinono-1,4-lactone from D-arabinose
Step 2 of 2: D-arabinono-1,4-lactone oxidase (EC 1.1.3.37). Genes: VSDG_08916 (A0A423VDB6)
  D-arabinono-1,4-lactone + O2 = dehydro-D-arabinono-1,4-lactone + H2O2 + H(+) [RHEA:23756]

Pathway: D-erythroascorbate biosynthesis (cofactor biosynthesis) in Cytospora chrysosperma.
